Organism: Eucalyptus grandis
Source: MapMan bin assignment (PLAZA 5.0)

Genes assigned to this bin (1):
- LOC104418463 (NADH dehydrogenase [ubiquinone] iron-sulfur protein 8-A, mitochondrial)

MapMan bin: Cellular respiration > oxidative phosphorylation > NADH dehydrogenase complex > module Q (electron output) > component NQO9/TYKY
Identifier: 2.4.1.2.4
Parent bin: Cellular respiration > oxidative phosphorylation > NADH dehydrogenase complex > module Q (electron output)
